# Do002551.1 targets

Organism: Dichanthelium oligosanthes
Source: PlantRegMap
Method: promoter motif matches that lie in conserved elements or pass the FunTFBS conservation filter

Targets with a functional binding site (FunTFBS) (13):
Do003615.1, Do003817.1, Do003822.1, Do006025.1, Do006756.1, Do007280.1, Do017544.1, Do017955.1, Do018233.1, Do020082.1, Do020879.1, Do024545.1, Do028439.1

Targets with a motif in a conserved element (20):
Do001115.1, Do005922.1, Do006240.1, Do006604.1, Do008313.1, Do010524.1, Do011496.1, Do012736.1, Do014316.1, Do017869.1, Do018096.1, Do018711.1, Do019863.1, Do020281.1, Do020313.1, Do022263.1, Do023292.1, Do024275.1, Do026439.1, Do026980.1
